Pentose and glucuronate interconversions - Chromobacterium sp. ATCC 53434
KEGG pathway chro00040
Organism: Chromobacterium sp. ATCC 53434 (Prokaryotes > Bacteria > Betaproteobacteria > Chromobacterium)
Projected from a reference pathway through KEGG orthologs, so not all of it need apply to this organism.
Class: Metabolism > Carbohydrate metabolism

[Reactions]
  UDP-glucose <=> UDP-glucuronate. UDP-glucose + H2O + 2 NAD+ <=> UDP-glucuronate + 2 NADH + 2 H+ (R00286, EC 1.1.1.22). Catalysed by UDPglucose 6-dehydrogenase: CXB49_06315.
  D-Xylulose <=> D-Xylulose 5-phosphate. ATP + D-Xylulose <=> ADP + D-Xylulose 5-phosphate (R01639, EC 2.7.1.17). Catalysed by xylulokinase: CXB49_13055.
  D-Glucose 1-phosphate => UDP-glucose. UTP + D-Glucose 1-phosphate <=> Diphosphate + UDP-glucose (R00289, EC 2.7.7.9). Catalysed by UTP--glucose-1-phosphate uridylyltransferase: galU (CXB49_01840).
  2,5-Dioxopentanoate => 2-Oxoglutarate. 2,5-Dioxopentanoate + NADP+ + H2O <=> 2-Oxoglutarate + NADPH + H+ (R00264, EC 1.2.1.26). Catalysed by 2,5-dioxopentanoate dehydrogenase: CXB49_07690.
  D-Ribulose 5-phosphate <=> D-Xylulose 5-phosphate (R01529, EC 5.1.3.1). Catalysed by ribulose-phosphate 3-epimerase: CXB49_11575.
